Amino sugar and nucleotide sugar metabolism - Pedobacter paludisoli MW01-1-1
KEGG pathway pedm00520
Organism: Pedobacter paludisoli MW01-1-1 (Prokaryotes > Bacteria > Bacteroidota > Sphingobacteriales)
The steps and any description are KEGG's general ones. This genome's genes are matched to them by orthology.
Only part of this genome's gene assignments is listed here.
Class: Metabolism > Glycan biosynthesis and metabolism

Reactions
- D-Fructose 6-phosphate => D-Glucosamine 6-phosphate. L-Glutamine + D-Fructose 6-phosphate <=> L-Glutamate + D-Glucosamine 6-phosphate (R00768, EC 2.6.1.16). Catalysed by glutamine---fructose-6-phosphate transaminase (isomerizing): glmS (ACJVDK_12610).
- UDP-N-acetyl-alpha-D-glucosamine => UDP-N-acetyl-3-(1-carboxyvinyl)-D-glucosamine. Phosphoenolpyruvate + UDP-N-acetyl-alpha-D-glucosamine <=> UDP-N-acetyl-3-(1-carboxyvinyl)-D-glucosamine + Orthophosphate (R00660, EC 2.5.1.7). Catalysed by UDP-N-acetylglucosamine 1-carboxyvinyltransferase: murA (ACJVDK_07185).
- UDP-glucose <=> UDP-alpha-D-galactose (R00291, EC 5.1.3.2). Catalysed by UDP-glucose 4-epimerase: galE (ACJVDK_17005).
- N-Acetylmuramic acid 6-phosphate <=> N-Acetyl-D-glucosamine 6-phosphate. (R)-Lactate + N-Acetyl-D-glucosamine 6-phosphate <=> N-Acetylmuramic acid 6-phosphate + H2O (R08555, EC 4.2.1.126). Catalysed by N-acetylmuramic acid 6-phosphate etherase: murQ (ACJVDK_11600).
